Molybdopterin biosynthesis in Bos indicus

Class: Cofactor biosynthesis. Proteins placed by automatic annotation (unreviewed entries).

Member: molybdopterin synthase (EC 2.8.1.12). Genes: MOCS2 (A0A6P5DKW9)
  2 [molybdopterin-synthase sulfur-carrier protein]-C-terminal-Gly-aminoethanethioate + cyclic pyranopterin phosphate + H2O = molybdopterin + 2 [molybdopterin-synthase sulfur-carrier protein]-C-terminal Gly-Gly + 2 H(+) [RHEA:26333]
Member: GTP 3',8-cyclase (EC 4.1.99.22). Genes: MOCS1 (A0A6P5DS41)
  GTP + AH2 + S-adenosyl-L-methionine = (8S)-3',8-cyclo-7,8-dihydroguanosine 5'-triphosphate + 5'-deoxyadenosine + L-methionine + A + H(+) [RHEA:49576]
Member: cyclic pyranopterin monophosphate synthase (EC 4.6.1.17); GTP 3',8-cyclase (EC 4.1.99.22). Genes: MOCS1 (A0A6P5DS35)
  (8S)-3',8-cyclo-7,8-dihydroguanosine 5'-triphosphate = cyclic pyranopterin phosphate + diphosphate [RHEA:49580]
  GTP + AH2 + S-adenosyl-L-methionine = (8S)-3',8-cyclo-7,8-dihydroguanosine 5'-triphosphate + 5'-deoxyadenosine + L-methionine + A + H(+) [RHEA:49576]
Other members. Genes: GPHN (A0A6P5CH21)
